A KEGG organism pathway
Organism: Biomaibacter acetigenes (Prokaryotes > Bacteria > Clostridia > Biomaibacter)
The steps and any description are KEGG's general ones. This genome's genes are matched to them by orthology.
Only part of this genome's gene assignments is listed here.

[Reactions]
D-Ribose 5-phosphate + D-Glyceraldehyde 3-phosphate + L-Glutamine => Pyridoxal phosphate. D-Ribose 5-phosphate + D-Glyceraldehyde 3-phosphate + L-Glutamine <=> Pyridoxal phosphate + L-Glutamate + 3 H2O + Orthophosphate (R10089, EC 4.3.3.6). Catalysed by pyridoxal 5'-phosphate synthase pdxS subunit: pdxS (D2962_16750); pyridoxal 5'-phosphate synthase pdxT subunit: pdxT (D2962_16745).
O-Phospho-4-hydroxy-L-threonine => 4-Hydroxy-L-threonine. O-Phospho-4-hydroxy-L-threonine + H2O <=> 4-Hydroxy-L-threonine + Orthophosphate (R05086, EC 4.2.3.1). Catalysed by threonine synthase: D2962_00090, D2962_00195, D2962_06895.

Name of this pathway: Vitamin B6 metabolism - Biomaibacter acetigenes
KEGG pathway bacg00750
Class: Metabolism > Metabolism of cofactors and vitamins

[Modules complete in this genome]
Pyridoxal phosphate biosynthesis, R5P + glyceraldehyde-3P + glutamine => pyridoxal-P (M00916)
